Organism: Galdieria sulphuraria
Source: MapMan bin assignment (Mercator4 X4, Ensembl Plants 39)

Genes assigned to this bin (1):
- Gasu_29340 (alpha,alpha-trehalase)

MapMan bin: Carbohydrate metabolism > trehalose metabolism > trehalase
Identifier: 3.3.3
Parent bin: Carbohydrate metabolism > trehalose metabolism
